EMBL GEMs Psychroflexus halocasei DSM 23581: Reactions with no subsystem
Organism: Psychroflexus halocasei DSM 23581
16 reactions and 9 genes.

reaction | equation | compartment | EC | gene rule | PMID
CMLDC: 4 carboxymuconolactone decarboxylase | 4-Carboxymuconolactone => CO2 + H+ + 5-Oxo-4,5-dihydrofuran-2-acetate | cytosol | 4.1.1.44 | WP_093244438.1 | -
CYSTS_2: Cystathionine b synthase | L-Homocysteine + L-Serine => H2O + L Cystathionine | cytosol | - | - | -
CYSTGL_1: Cystathionine g lyase | H2O + L Cystathionine => 2-Oxobutanoate + L-Cysteine + Ammonium | cytosol | - | WP_093244365.1 | -
SCYSSL_1: SCYSSL | 2 Reduced glutathione + S-Sulfo-L-cysteine <=> L-Cysteine + Oxidized glutathione + H+ + Sulfite | cytosol | - | - | -
Growth: Biomass reaction | 0.000215957 10-Formyltetrahydrofolate + 0.497466 L-Alanine + 0.000215957 S-Adenosyl-L-methionine + 0.286451 L-Arginine + 0.233442 L-Asparagine + 0.233442 L-Aspartate + 52.4155 ATP + 0.00504062 Calcium + 0.00504062 Chloride + 0.000557809 CoA + 9.68419e-05 Co2+ + 0.129292 CTP + 0.000686609 Cu2+ + 0.0886878 L-Cysteine + 0.0253397 DATP + 0.0261638 DCTP + 0.0261638 DGTP + 0.0253397 DTTP + 0.000215957 FAD + 0.00650293 Fe2+ + 0.00756142 Fe3+ + 0.254849 L-Glutamine + 0.254849 L-Glutamate + 0.59329 Glycine + 0.208303 GTP + 47.0666 H2O + 0.0917461 L-Histidine + 0.281354 L-Isoleucine + 0.189029 Potassium + 0.436303 L-Leucine + 0.332324 L-Lysine + 0.148832 L-Methionine + 0.00840103 Magnesium + 0.000215957 5,10-Methylenetetrahydrofolate + 0.000669178 Mn2+ + 9.68419e-05 Menaquinol 8 + 0.00177318 NAD+ + 0.000432883 NADP+ + 0.179414 L-Phenylalanine + 0.214074 L-Proline + 0.000215957 Pyridoxal 5'-phosphate + 0.000215957 Riboflavin + 0.208977 L-Serine + 0.004201 Sulfate + 0.000215957 5,6,7,8-Tetrahydrofolate + 0.000215957 Thiamine diphosphate + 0.245675 L-Threonine + 0.0550478 L-Tryptophan + 0.133541 L-Tyrosine + 0.0968419 Undecaprenyl-diphospho-N-acetylmuramoyl-(N-acetylglucosamine)-L-ala-D-glu-meso-2,6-diaminopimeloyl-D-ala-D-ala + 0.139553 UTP + 0.409798 L-Valine + 0.000330231 Zinc => 52.2462 ADP + 52.2462 H+ + 52.242 Phosphate + 0.749462 Diphosphate | cytosol | - | - | -
ECOAH5_2: 3 hydroxyacyl CoA dehydratase  3 hydroxydodecanoyl CoA | (S)-3-Hydroxydodecanoyl-CoA <=> H2O + Trans Dodec 2 enoyl CoA | cytosol | - | - | -
HACD1_2: 3 hydroxyacyl CoA dehydrogenase  acetoacetyl CoA | Acetoacetyl-CoA + H+ + NADH <=> NAD+ + S 3 Hydroxybutyryl CoA | cytosol | - | WP_093239628.1 or WP_093240109.1 | -
ECOAH1_2: 3 hydroxyacyl CoA dehydratase  3 hydroxybutanoyl CoA | S 3 Hydroxybutyryl CoA <=> Crotonoyl-CoA + H2O | cytosol | - | - | -
HMGCOASi: Hydroxymethylglutaryl CoA synthase (ir) | Acetoacetyl-CoA + Acetyl-CoA + H2O => CoA + H+ + Hydroxymethylglutaryl CoA | cytosol | 2.3.3.10 | - | -
HMGCOARi: Hydroxymethylglutaryl CoA reductase (ir) | 2 H+ + 2 NADPH + Hydroxymethylglutaryl CoA => CoA + 2 NADP+ + R Mevalonate | cytosol | 1.1.1.34 | WP_093238705.1 | -
ICH: IMP cyclohydrolase | 5-Formamido-1-(5-phospho-D-ribosyl)imidazole-4-carboxamide => H2O + IMP | cytosol | 3.5.4.10 | WP_093237956.1 | -
NCTPPRT: Nicotinate phosphoribosyltransferase | Nicotinate D-ribonucleotide + Diphosphate <=> H+ + Nicotinate + 5-Phospho-alpha-D-ribose 1-diphosphate | cytosol | - | WP_093244256.1 | -
OP4ENH3 | H2O + 2-Oxopent-4-enoate => 4-Hydroxy-2-oxopentanoate | cytosol | 4.2.1.80 | - | -
HOPNTAL3 | 4-Hydroxy-2-oxopentanoate => Acetaldehyde + Pyruvate | cytosol | 4.1.3.39 | - | -
PGK_1: Phosphoglycerate kinase | 3-Phospho-D-glyceroyl phosphate + ADP <=> 3-Phospho-D-glycerate + ATP | cytosol | - | WP_093244231.1 | -
PGM_1: Phosphoglycerate mutase | 3-Phospho-D-glycerate <=> D-Glycerate 2-phosphate | cytosol | 5.4.2.12 | WP_093244139.1 | -